Pathway: Notch signaling pathway - Tinamus guttatus (white-throated tinamou)
KEGG pathway tgt04330
Organism: Tinamus guttatus (white-throated tinamou) (Eukaryotes > Animals > Birds > Palaeognathae)
Genes are placed on KEGG's reference pathway by orthology. The organism may not use every step.
Only part of this genome's gene assignments is listed here.
Class: Environmental Information Processing > Signal transduction

Interactions and regulation (reference wiring, genes placed by orthology):
- LFNG/RFNG/MFNG activates and inhibits NOTCH1/NOTCH2.
- NOTCH1/NOTCH2 activates DTX4/104566771 [DTX]/104579681 [DTX].
- NOTCH1/NOTCH2 is linked to RBPJL/RBPJ via Notch intracellular domain.
- RBPJL/RBPJ induces expression of HES1/104577781 [HES5]/104577784 [HES5], HEY2/HEY1/HEYL and NRARP.
- RBPJL/RBPJ binds SNW1.
- DLL4/DLL1 activates NOTCH1/NOTCH2.
- JAG1/JAG2 activates and inhibits NOTCH1/NOTCH2.
- ADAM17 activates NOTCH1/NOTCH2.
- NUMB inhibits NOTCH1/NOTCH2.
- ITCH inhibits NOTCH1/NOTCH2 by ubiquitination.
- The complex of PSEN1/PSEN2 + NCSTN activates NOTCH1/NOTCH2.
- The complex of CREBBP group (CREBBP, EP300, KAT2B, KAT2A) + MAML2/MAML1 activates RBPJL/RBPJ.
- DVL1/DVL3 inhibits NOTCH1/NOTCH2.
- SPEN inhibits RBPJL/RBPJ.
- The complex of HDAC1/HDAC2 + CTBP1/CTBP2/104571372 [CTBP] inhibits RBPJL/RBPJ.
- HES1 inhibits RBPJL/RBPJ.
- The complex of HDAC1/HDAC2 + TLE3 group (TLE3, TLE1, TLE4, TLE2) inhibits RBPJL/RBPJ.
- The complex of HDAC1/HDAC2 + CIRSR + NCOR2 inhibits RBPJL/RBPJ.
- NRARP inhibits RBPJL/RBPJ.
- ATXN1L/ATXN1 inhibits RBPJL/RBPJ.

Genes:
- DVL1 (104573677): segment polarity protein dishevelled [K02353]
- DVL3 (104578241): segment polarity protein dishevelled [K02353]
- NOTCH1 (104574485): Notch 1 [K02599]
- CTBP1 (104566749): C-terminal-binding protein 1-like [K04496; EC 1.1.1.428]
- CTBP2 (104570089): C-terminal-binding protein 2 [K04496; EC 1.1.1.428]
- 104571372: C-terminal-binding protein 2-like [K04496; EC 1.1.1.428]
- TLE3 (104570398): groucho [K04497]
- TLE1 (104572632): groucho [K04497]
- TLE4 (104577810): groucho [K04497]
- TLE2 (104580092): groucho [K04497]
- CREBBP (104569768): LOW QUALITY PROTEIN: CREB-binding protein [K04498; EC 2.3.1.48]
- EP300 (104574104): LOW QUALITY PROTEIN: histone acetyltransferase p300 [K04498; EC 2.3.1.48]
- PSEN1 (104565229): presenilin-1 isoform X1 [K04505; EC 3.4.23.-]
- PSEN2 (104570942): presenilin-2 [K04522; EC 3.4.23.-]
- ITCH (104579841): E3 ubiquitin-protein ligase Itchy homolog [K05632; EC 2.3.2.26]
- LFNG (104565619): beta-1,3-N-acetylglucosaminyltransferase lunatic fringe [K05948; EC 2.4.1.222]
- RFNG (104570229): beta-1,3-N-acetylglucosaminyltransferase radical fringe [K05948; EC 2.4.1.222]
- MFNG (104576737): beta-1,3-N-acetylglucosaminyltransferase manic fringe isoform X1 [K05948; EC 2.4.1.222]
- DLL4 (104568974): delta [K06051]
- DLL1 (104569388): delta [K06051]
- JAG1 (104578411): protein jagged-1 [K06052]
- RBPJL (104567580): recombining binding protein suppressor of hairless-like protein [K06053]
- RBPJ (104575285): recombining binding protein suppressor of hairless [K06053]
- HES1 (104579187): LOW QUALITY PROTEIN: transcription factor HES-1 [K06054]
- 104577781: transcription factor HES-5-like [K06055]
- 104577784: transcription factor HES-5-like [K06055]
- NUMB (104565234): numb [K06057]
- 104566771: E3 ubiquitin-protein ligase DTX1-like [K06058; EC 2.3.2.27]
- DTX4 (104569707): LOW QUALITY PROTEIN: E3 ubiquitin-protein ligase DTX1-like [K06058; EC 2.3.2.27]
- 104579681: probable E3 ubiquitin-protein ligase DTX2 [K06058; EC 2.3.2.27]
- ADAM17 (104576511): disintegrin and metalloproteinase domain-containing protein 17 [K06059; EC 3.4.24.86]
- MAML2 (104569592): mastermind [K06061]
- MAML1 (104571337): mastermind [K06061]
- KAT2B (104576001): histone acetyltransferase KAT2B [K06062; EC 2.3.1.48]
- KAT2A (104581036): histone acetyltransferase KAT2A [K06062; EC 2.3.1.48]
- SNW1 (104575914): SNW domain-containing protein 1 [K06063]
- NCOR2 (104569698): nuclear receptor co-repressor 2 [K06065]
- CIRSR (104581092): CBF1 interacting corepressor [K06066]
- HDAC1 (104571058): histone deacetylase 1 [K06067; EC 3.5.1.98]
- HDAC2 (104574266): histone deacetylase 2 [K06067; EC 3.5.1.98]
- NCSTN (104566485): nicastrin [K06171]
- HEY2 (104564517): hairy/enhancer-of-split related with YRPW motif protein 2 [K09091]
- HEY1 (104574708): hairy/enhancer-of-split related with YRPW motif protein 1 [K09091]
- HEYL (104578798): hairy/enhancer-of-split related with YRPW motif-like protein [K09091]
- NOTCH2 (104565120): Notch 2 [K20994]
- JAG2 (104580349): jagged-2 [K21635]
- ATXN1L (104569743): ataxin-1 [K23616]
- ATXN1 (104569964): ataxin-1 [K23616]
- SPEN (104570496): Msx2-interacting protein [K25100]
- NRARP (104573543): Notch-regulated ankyrin repeat-containing protein [K26480]
